Protein homeostasis > ubiquitin-proteasome system > ubiquitin-fold protein conjugation > Cullin-based ubiquitylation complexes > CUL3-BTB E3 ubiquitin ligase complexes > BTB/POZ substrate adaptor activities > substrate adaptor (BPM)
Manihot esculenta, MapMan bin assignment (MapMan store resource 540)

Identifier: 19.2.2.8.2.2.6
Parent bin: Protein homeostasis > ubiquitin-proteasome system > ubiquitin-fold protein conjugation > Cullin-based ubiquitylation complexes > CUL3-BTB E3 ubiquitin ligase complexes > BTB/POZ substrate adaptor activities

Genes assigned to this bin (7):
- LOC110611948 (BTB/POZ and MATH domain-containing protein 2)
- LOC110615017 (BTB/POZ and MATH domain-containing protein 2)
- LOC110621668 (BTB/POZ and MATH domain-containing protein 4)
- manes.15g021800
- LOC110611914 (BTB/POZ and MATH domain-containing protein 2)
- LOC110613722 (BTB/POZ and MATH domain-containing protein 4)
- LOC110619416 (BTB/POZ and MATH domain-containing protein 3)
